Organism: Beta vulgaris subsp. vulgaris
Source: MapMan bin assignment (MapMan store resource 534)

Genes assigned to this bin (1):
- bv2_036690_kgxj

MapMan bin: Redox homeostasis > glutathione-based redox regulation > glutathione degradation > deaminated-glutathione amidase
Identifier: 10.3.2.3
Parent bin: Redox homeostasis > glutathione-based redox regulation > glutathione degradation
